Regulon: PGSC0003DMG400012305 targets
Species: Solanum tuberosum
Database: PlantRegMap
Method: promoter motif matches that lie in conserved elements or pass the FunTFBS conservation filter

Targets with a functional binding site (FunTFBS) (68):
PGSC0003DMG400008589, PGSC0003DMG400009877, PGSC0003DMG400036509, PGSC0003DMG400005116, PGSC0003DMG400028735, PGSC0003DMG400033126, PGSC0003DMG400002899, PGSC0003DMG400023513, PGSC0003DMG400020249, PGSC0003DMG400021777, PGSC0003DMG400027152, PGSC0003DMG400008928, PGSC0003DMG400012569, PGSC0003DMG400023814, PGSC0003DMG400012253, PGSC0003DMG400031258, PGSC0003DMG400009208, PGSC0003DMG400002143, PGSC0003DMG400018115, PGSC0003DMG400013147, PGSC0003DMG400012448, PGSC0003DMG400027535, PGSC0003DMG401013923, PGSC0003DMG401004125, PGSC0003DMG400004273,
PGSC0003DMG400042538, PGSC0003DMG400024915, PGSC0003DMG400005147, PGSC0003DMG400027574, PGSC0003DMG400023908, PGSC0003DMG400004966, PGSC0003DMG400018280, PGSC0003DMG400024658, PGSC0003DMG400011633, PGSC0003DMG401016399, PGSC0003DMG400003044, PGSC0003DMG400016242, PGSC0003DMG400026335, PGSC0003DMG400005112, PGSC0003DMG400009936, PGSC0003DMG400026955, PGSC0003DMG400025894, PGSC0003DMG400017516, PGSC0003DMG400007993, PGSC0003DMG400029741, PGSC0003DMG400031345, PGSC0003DMG400021991, PGSC0003DMG400009147, PGSC0003DMG400005111, PGSC0003DMG400022975,
PGSC0003DMG400030838, PGSC0003DMG400017181, PGSC0003DMG400013002, PGSC0003DMG400020206, PGSC0003DMG400016959, PGSC0003DMG400038160, PGSC0003DMG400006261, PGSC0003DMG400034102, PGSC0003DMG400002502, PGSC0003DMG400030429, PGSC0003DMG400033659, PGSC0003DMG400016337, PGSC0003DMG400042351, PGSC0003DMG402011001, TCTP, PGSC0003DMG400011259, PGSC0003DMG400024117, PGSC0003DMG400035859

Targets with a motif in a conserved element (261):
GLUB2 NAD(P)H:QR PGSC0003DMG400000128 PGSC0003DMG400000133 PGSC0003DMG400000138 PGSC0003DMG400000164 PGSC0003DMG400000210 PGSC0003DMG400000440 PGSC0003DMG400000521 PGSC0003DMG400000566 PGSC0003DMG400000820 PGSC0003DMG400001042 PGSC0003DMG400001060 PGSC0003DMG400001363 PGSC0003DMG400001370 PGSC0003DMG400001447 PGSC0003DMG400001456 PGSC0003DMG400001508 PGSC0003DMG400001977 PGSC0003DMG400002493 PGSC0003DMG400002716 PGSC0003DMG400002837 PGSC0003DMG400002867 PGSC0003DMG400002984 PGSC0003DMG400003143
PGSC0003DMG400003715 PGSC0003DMG400003727 PGSC0003DMG400003765 PGSC0003DMG400003874 PGSC0003DMG400003972 PGSC0003DMG400004061 PGSC0003DMG400004265 PGSC0003DMG400004676 PGSC0003DMG400004677 PGSC0003DMG400004710 PGSC0003DMG400005091 PGSC0003DMG400005315 PGSC0003DMG400005614 PGSC0003DMG400005718 PGSC0003DMG400005804 PGSC0003DMG400005846 PGSC0003DMG400006034 PGSC0003DMG400006051 PGSC0003DMG400006108 PGSC0003DMG400006175 PGSC0003DMG400006329 PGSC0003DMG400006483 PGSC0003DMG400006623 PGSC0003DMG400006741 PGSC0003DMG400006782
PGSC0003DMG400006853 PGSC0003DMG400007078 PGSC0003DMG400007250 PGSC0003DMG400007362 PGSC0003DMG400007372 PGSC0003DMG400007434 PGSC0003DMG400007438 PGSC0003DMG400007731 PGSC0003DMG400007856 PGSC0003DMG400007951 PGSC0003DMG400007990 PGSC0003DMG400007998 PGSC0003DMG400008083 PGSC0003DMG400008256 PGSC0003DMG400008276 PGSC0003DMG400008445 PGSC0003DMG400009240 PGSC0003DMG400009370 PGSC0003DMG400009375 PGSC0003DMG400009430 PGSC0003DMG400009501 PGSC0003DMG400009618 PGSC0003DMG400009713 PGSC0003DMG400009779 PGSC0003DMG400009964
PGSC0003DMG400010100 PGSC0003DMG400010293 PGSC0003DMG400010635 PGSC0003DMG400010997 PGSC0003DMG400010998 PGSC0003DMG400011041 PGSC0003DMG400011047 PGSC0003DMG400011058 PGSC0003DMG400011658 PGSC0003DMG400012109 PGSC0003DMG400012218 PGSC0003DMG400012305 PGSC0003DMG400012400 PGSC0003DMG400012492 PGSC0003DMG400012644 PGSC0003DMG400012829 PGSC0003DMG400012892 PGSC0003DMG400012898 PGSC0003DMG400013011 PGSC0003DMG400013055 PGSC0003DMG400013300 PGSC0003DMG400013436 PGSC0003DMG400013459 PGSC0003DMG400013659 PGSC0003DMG400013760
PGSC0003DMG400014100 PGSC0003DMG400014129 PGSC0003DMG400014387 PGSC0003DMG400014388 PGSC0003DMG400014966 PGSC0003DMG400015186 PGSC0003DMG400015197 PGSC0003DMG400015479 PGSC0003DMG400015756 PGSC0003DMG400015909 PGSC0003DMG400016205 PGSC0003DMG400016239 PGSC0003DMG400016341 PGSC0003DMG400016520 PGSC0003DMG400017478 PGSC0003DMG400017635 PGSC0003DMG400017913 PGSC0003DMG400018395 PGSC0003DMG400018564 PGSC0003DMG400018596 PGSC0003DMG400018655 PGSC0003DMG400018735 PGSC0003DMG400019360 PGSC0003DMG400019378 PGSC0003DMG400019406
PGSC0003DMG400019408 PGSC0003DMG400019508 PGSC0003DMG400019637 PGSC0003DMG400019638 PGSC0003DMG400019671 PGSC0003DMG400019816 PGSC0003DMG400019832 PGSC0003DMG400019855 PGSC0003DMG400020101 PGSC0003DMG400020258 PGSC0003DMG400020817 PGSC0003DMG400020931 PGSC0003DMG400021418 PGSC0003DMG400021420 PGSC0003DMG400021443 PGSC0003DMG400021673 PGSC0003DMG400021895 PGSC0003DMG400021956 PGSC0003DMG400022024 PGSC0003DMG400022027 PGSC0003DMG400022213 PGSC0003DMG400022269 PGSC0003DMG400022369 PGSC0003DMG400022386 PGSC0003DMG400022845
PGSC0003DMG400022992 PGSC0003DMG400023033 PGSC0003DMG400023263 PGSC0003DMG400023661 PGSC0003DMG400023680 PGSC0003DMG400023704 PGSC0003DMG400023766 PGSC0003DMG400023884 PGSC0003DMG400023920 PGSC0003DMG400024008 PGSC0003DMG400024042 PGSC0003DMG400024053 PGSC0003DMG400024449 PGSC0003DMG400024499 PGSC0003DMG400024501 PGSC0003DMG400024546 PGSC0003DMG400024574 PGSC0003DMG400024579 PGSC0003DMG400024599 PGSC0003DMG400024775 PGSC0003DMG400025047 PGSC0003DMG400025069 PGSC0003DMG400025296 PGSC0003DMG400025766 PGSC0003DMG400025848
PGSC0003DMG400025865 PGSC0003DMG400026478 PGSC0003DMG400026911 PGSC0003DMG400027190 PGSC0003DMG400027265 PGSC0003DMG400027379 PGSC0003DMG400027560 PGSC0003DMG400027635 PGSC0003DMG400027673 PGSC0003DMG400027944 PGSC0003DMG400027946 PGSC0003DMG400028273 PGSC0003DMG400028379 PGSC0003DMG400028462 PGSC0003DMG400028514 PGSC0003DMG400028842 PGSC0003DMG400028896 PGSC0003DMG400029411 PGSC0003DMG400029466 PGSC0003DMG400029561 PGSC0003DMG400029615 PGSC0003DMG400029769 PGSC0003DMG400029837 PGSC0003DMG400029846 PGSC0003DMG400029895
PGSC0003DMG400030373 PGSC0003DMG400030421 PGSC0003DMG400030564 PGSC0003DMG400030624 PGSC0003DMG400030879 PGSC0003DMG400030992 PGSC0003DMG400031060 PGSC0003DMG400031335 PGSC0003DMG400031371 PGSC0003DMG400031460 PGSC0003DMG400033046 PGSC0003DMG400033586 PGSC0003DMG400033609 PGSC0003DMG400035240 PGSC0003DMG400035320 PGSC0003DMG400037251 PGSC0003DMG400038556 PGSC0003DMG400039752 PGSC0003DMG400040010 PGSC0003DMG400040194 PGSC0003DMG400040535 PGSC0003DMG400040918 PGSC0003DMG400041193 PGSC0003DMG400042313 PGSC0003DMG400042500
PGSC0003DMG400042837 PGSC0003DMG400044366 PGSC0003DMG400045005 PGSC0003DMG400045075 PGSC0003DMG400045197 PGSC0003DMG400046646 PGSC0003DMG400046756 PGSC0003DMG400047186 PGSC0003DMG401000020 PGSC0003DMG401000306 PGSC0003DMG401003606 PGSC0003DMG401006284 PGSC0003DMG401009562 PGSC0003DMG401011998 PGSC0003DMG401012772 PGSC0003DMG401012957 PGSC0003DMG401014502 PGSC0003DMG401015202 PGSC0003DMG401021901 PGSC0003DMG401022150 PGSC0003DMG401027032 PGSC0003DMG401027166 PGSC0003DMG401029595 PGSC0003DMG401030137 PGSC0003DMG402001384
PGSC0003DMG402009429 PGSC0003DMG402011550 PGSC0003DMG402012957 PGSC0003DMG402015259 PGSC0003DMG402016449 PGSC0003DMG402024761 PGSC0003DMG402025869 PGSC0003DMG402030517 PGSC0003DMG402030647 PGSC0003DMG403004568 rps19
